Organism: Longimonas halophila. Proteins placed by automatic annotation (unreviewed entries).

Sub-pathway: 5-phospho-alpha-D-ribose 1-diphosphate from D-ribose 5-phosphate (route I)
Step 1 of 1: ribose-phosphate diphosphokinase (EC 2.7.6.1). Genes: prs (CRI93_12485, A0A2H3NJ23)
  D-ribose 5-phosphate + ATP = 5-phospho-alpha-D-ribose 1-diphosphate + AMP + H(+) [RHEA:15609]

Not placed at a step:
Member: phosphopentomutase (EC 5.4.2.7). Genes: deoB (CRI93_12965, A0A2H3P4G8)
  2-deoxy-alpha-D-ribose 1-phosphate = 2-deoxy-D-ribose 5-phosphate [RHEA:27658]
  alpha-D-ribose 1-phosphate = D-ribose 5-phosphate [RHEA:18793]

Pathway: 5-phospho-alpha-D-ribose 1-diphosphate biosynthesis (metabolic intermediate biosynthesis) in Longimonas halophila.
